L-valine biosynthesis in Propionispora hippei DSM 15287

Class: Amino-acid biosynthesis. Proteins placed by automatic annotation (unreviewed entries).

Sub-pathway: L-valine from pyruvate
Step 1 of 4: acetolactate synthase (EC 2.2.1.6). Genes: SAMN02745170_01502 (A0A1M6FN61), SAMN02745170_01505 (A0A1M6FNI1), SAMN02745170_03737 (A0A1M6NCR5), SAMN02745170_03736 (A0A1M6NCZ0)
  2 pyruvate + H(+) = (2S)-2-acetolactate + CO2 [RHEA:25249]
Step 2 of 4: ketol-acid reductoisomerase (NADP(+)) (EC 1.1.1.86); ketol-acid reductoisomerase [NAD(P)(+)] (EC 1.1.1.383). Genes: ilvC (SAMN02745170_01503, A0A1M6FN65)
  (2R)-2,3-dihydroxy-3-methylbutanoate + NADP(+) = (2S)-2-acetolactate + NADPH + H(+) [RHEA:22068]
  (2R,3R)-2,3-dihydroxy-3-methylpentanoate + NADP(+) = (S)-2-ethyl-2-hydroxy-3-oxobutanoate + NADPH + H(+) [RHEA:13493]
Step 3 of 4: dihydroxy-acid dehydratase (EC 4.2.1.9). Genes: ilvD (SAMN02745170_02707, A0A1M6JWU2)
  (2R)-2,3-dihydroxy-3-methylbutanoate = 3-methyl-2-oxobutanoate + H2O [RHEA:24809]
  (2R,3R)-2,3-dihydroxy-3-methylpentanoate = (S)-3-methyl-2-oxopentanoate + H2O [RHEA:27694]
Step 4 of 4: branched-chain-amino-acid transaminase (EC 2.6.1.42). Genes: SAMN02745170_01944 (A0A1M6H8U4)
  L-leucine + 2-oxoglutarate = 4-methyl-2-oxopentanoate + L-glutamate [RHEA:18321]
  L-valine + 2-oxoglutarate = 3-methyl-2-oxobutanoate + L-glutamate [RHEA:24813]
  L-isoleucine + 2-oxoglutarate = (S)-3-methyl-2-oxopentanoate + L-glutamate [RHEA:24801]
